Trehalose biosynthesis in Amycolatopsis australiensis

Class: Glycan biosynthesis. Proteins placed by automatic annotation (unreviewed entries).

Other members. Genes: SAMN04489730_7237 (A0A1K1SZA0)
